Protein biosynthesis > organelle machinery > mitochondrial ribosome > large ribosomal subunit proteome > component mtRPL11
Fragaria vesca, MapMan bin assignment (PLAZA 5.0)

Identifier: 17.7.1.1.11
Parent bin: Protein biosynthesis > organelle machinery > mitochondrial ribosome > large ribosomal subunit proteome

Genes assigned to this bin (1):
- FvH4_1g10230
